One subsystem of EMBL GEMs Prevotellamassilia timonensis Marseille P2831, a genome-scale metabolic model of Prevotellamassilia timonensis Marseille P2831: 12 reactions and 5 genes.
The model file names no subsystems; reactions are grouped by the subsystem or pathway that their identifiers have in BiGG, VMH, KEGG or MetaCyc, so a group may be only a fragment of its pathway.

reaction | equation | compartment | EC | gene rule | PMID
N-Acetylneuraminate pyruvate-lyase | N-Acetyl-D-mannosamine + H2O + Phosphoenolpyruvate → N-Acetylneuraminate + Phosphate | cytosol | 2.5.1.56 | - | -
Murein D,D-carboxypeptidase (murein5p3p) (periplasm) | H2O + Two linked disacharide pentapeptide and tripeptide murein units (uncrosslinked, middle of chain) → D-Alanine + Two linked disacharide tetrapeptide and tripeptide murein units (uncrosslinked, middle of chain) | periplasm | 3.4.16.4 | dacB [WP_071122372_1] | -
Murein polymerizing transglycosylase | 2 Undecaprenyl-diphospho-N-acetylmuramoyl-(N-acetylglucosamine)-L-ala-D-glu-meso-2,6-diaminopimeloyl-D-ala-D-ala [cytosol] → 2 H+ [cytosol] + 2 Undecaprenyl diphosphate [cytosol] + Two linked disacharide pentapeptide murein units (uncrosslinked, middle of chain) [periplasm] | several | - | BQ5453_RS09380 [WP_071123022_1] or BQ5453_RS12890 [WP_071123490_1] or mtgA [WP_071123495_1] | -
Murein crosslinking transpeptidase 1A:(A2pm->D-ala) (periplasm) | Two linked disacharide pentapeptide murein units (uncrosslinked, middle of chain) → D-Alanine + Two disacharide linked murein units, pentapeptide crosslinked tetrapeptide (A2pm->D-ala) (middle of chain) | periplasm | - | mrdA [WP_071122813_1] or BQ5453_RS09380 [WP_071123022_1] or mtgA [WP_071123495_1] | -
Murein D,D-carboxypeptidase (murein5px4p) (periplasm) | H2O + Two disacharide linked murein units, pentapeptide crosslinked tetrapeptide (A2pm->D-ala) (middle of chain) → D-Alanine + Two disacharide linked murein units, tetrapeptide corsslinked tetrapeptide (A2pm->D-ala) (middle of chain) | periplasm | 3.4.16.4 | dacB [WP_071122372_1] | -
Murein crosslinking transpeptidase 1B:(A2pm->A2pm) (periplasm) | Two linked disacharide pentapeptide murein units (uncrosslinked, middle of chain) → D-Alanyl-D-alanine + Two disacharide linked murein units, pentapeptide corsslinked tripeptide (A2pm->A2pm) (middle of chain) | periplasm | - | mrdA [WP_071122813_1] or BQ5453_RS09380 [WP_071123022_1] or mtgA [WP_071123495_1] | -
Murein L,D-carboxypeptidase (murein5px3p) (periplasm) | H2O + Two disacharide linked murein units, pentapeptide corsslinked tripeptide (A2pm->A2pm) (middle of chain) → D-Alanyl-D-alanine + Two disacharide linked murein units, tripeptide crosslinked tripeptide (A2pm->A2pm) (middle of chain) | periplasm | 3.4.17.13 | - | -
Murein D,D-carboxypeptidase (murein5p5p) (periplasm) | H2O + Two linked disacharide pentapeptide murein units (uncrosslinked, middle of chain) → D-Alanine + Two linked disacharide pentapeptide and tetrapeptide murein units (uncrosslinked, middle of chain) | periplasm | 3.4.16.4 | dacB [WP_071122372_1] | -
Murein D,D-carboxypeptidase (murein5p4p) (periplasm) | H2O + Two linked disacharide pentapeptide and tetrapeptide murein units (uncrosslinked, middle of chain) → D-Alanine + Two linked disacharide tetrapeptide murein units (uncrosslinked, middle of chain) | periplasm | 3.4.16.4 | dacB [WP_071122372_1] | -
Murein polymerizing transglycosylase 2 (three linked units) | Undecaprenyl-diphospho-N-acetylmuramoyl-(N-acetylglucosamine)-L-ala-D-glu-meso-2,6-diaminopimeloyl-D-ala-D-ala [cytosol] + Two linked disacharide pentapeptide murein units (uncrosslinked, middle of chain) [periplasm] → H+ [cytosol] + Undecaprenyl diphosphate [cytosol] + Three linked disacharide pentapeptide murein units (uncrosslinked, middle of chain) [periplasm] | several | - | BQ5453_RS09380 [WP_071123022_1] or mtgA [WP_071123495_1] | -
Murein crosslinking transpeptidase 1A:(A2pm->D-ala) (periplasm) | Three linked disacharide pentapeptide murein units (uncrosslinked, middle of chain) → 2 D-Alanine + Three disacharide linked murein units (pentapeptide crosslinked tetrapeptide (A2pm->D-ala) tetrapeptide corsslinked tetrapeptide (A2pm->D-ala)) (middle of chain) | periplasm | - | mrdA [WP_071122813_1] or BQ5453_RS09380 [WP_071123022_1] or mtgA [WP_071123495_1] | -
Murein D,D-carboxypeptidase (murein5px4px4p) (periplasm) | H2O + Three disacharide linked murein units (pentapeptide crosslinked tetrapeptide (A2pm->D-ala) tetrapeptide corsslinked tetrapeptide (A2pm->D-ala)) (middle of chain) → D-Alanine + Three disacharide linked murein units (tetrapeptide crosslinked tetrapeptide (A2pm->D-ala) & tetrapeptide corsslinked tetrapeptide (A2pm->D-ala)) (middle of chain) | periplasm | 3.4.16.4 | dacB [WP_071122372_1] | -

Genes: mrdA, BQ5453_RS09380, mtgA, dacB, BQ5453_RS12890

Subsystem: Murein Biosynthesis